One subsystem of AGORA2 Prevotella oulorum ATCC 43324, a genome-scale metabolic model of Prevotella oulorum ATCC 43324, version 2.01: 15 reactions and 12 genes.
Reactions are grouped by the subsystem they have in other AGORA2 strains.

1. glucosamine-1-phosphate N-acetyltransferase, EC 2.3.1.157
   Acetyl-CoA + D-Glucosamine 1-phosphate → N-Acetyl-D-glucosamine 1-phosphate + CoA + H+  (cytoplasm)

2. phosphoglucosamine mutase, EC 5.4.2.10
   D-Glucosamine 1-phosphate ⇌ D-Glucosamine 6-phosphate  (cytoplasm)
   Genes: B5D19_RS04270

3. DTDP-4-Dehydrorhamnose 3, 5-Epimerase, EC 5.1.3.13
   dTDP-4-dehydro-6-deoxy-alpha-D-glucose(2-) → dTDP-4-dehydro-6-deoxy-L-mannose(2-)  (cytoplasm)
   Genes: B5D19_RS01000

4. UDP-N-acetylenolpyruvoylglucosamine reductase, EC 1.1.1.158
   H+ + NADPH + UDP-N-acetyl-3-O-(1-carboxyvinyl)-D-glucosamine → NADP+ + UDP-N-acetylmuramate  (cytoplasm)
   Genes: B5D19_RS01130

5. UDP-N-acetylmuramoyl-L-alanine synthetase, EC 6.3.2.8
   L-alanine + ATP + UDP-N-acetylmuramate → ADP + H+ + phosphate + UDP-N-acetylmuramoyl-L-alanine  (cytoplasm)
   Genes: B5D19_RS00710

6. UDP-N-acetylmuramoyl-L-alanyl-D-glutamate synthetase, EC 6.3.2.9
   ATP + D-Glutamate + UDP-N-acetylmuramoyl-L-alanine → ADP + H+ + phosphate + UDP-N-acetylmuramoyl-L-alanyl-D-glutamate  (cytoplasm)
   Genes: B5D19_RS00695

7. UDP-N-acetylmuramoyl-L-alanyl-D-glutamyl-meso-2,6-diaminopimelate synthetase, EC 6.3.2.13
   meso-2,6-Diaminoheptanedioate + ATP + UDP-N-acetylmuramoyl-L-alanyl-D-glutamate → ADP + H+ + phosphate + UDP-N-acetylmuramoyl-L-alanyl-D-gamma-glutamyl-meso-2,6-diaminopimelate  (cytoplasm)
   Genes: B5D19_RS00685

8. UDP-N-acetylmuramoyl-L-alanyl-D-glutamyl-meso-2,6-diaminopimeloyl-D-alanyl-D-alanine synthetase, EC 6.3.2.15
   D-Alanyl-D-alanine + ATP + UDP-N-acetylmuramoyl-L-alanyl-D-gamma-glutamyl-meso-2,6-diaminopimelate → ADP + H+ + phosphate + UDP-N-acetylmuramoyl-L-alanyl-D-glutamyl-meso-2,6-diaminopimeloyl-D-alanyl-D-alanine  (cytoplasm)

9. phospho-N-acetylmuramoyl-pentapeptide-transferase (meso-2,6-diaminopimelate), EC 2.7.8.13
   Undecaprenyl phosphate + UDP-N-acetylmuramoyl-L-alanyl-D-glutamyl-meso-2,6-diaminopimeloyl-D-alanyl-D-alanine → Undecaprenyl-diphospho-N-acetylmuramoyl-L-alanyl-D-glutamyl-meso-2,6-diaminopimeloyl-D-alanyl-D-alanine + UMP  (cytoplasm)
   Genes: B5D19_RS00690

10. UDP-N-acetylglucosamine-N-acetylmuramyl-(pentapeptide)pyrophosphoryl-undecaprenol N-acetylglucosamine transferase, EC 2.4.1.227
   UDP-N-acetyl-alpha-D-glucosamine(2-) + Undecaprenyl-diphospho-N-acetylmuramoyl-L-alanyl-D-glutamyl-meso-2,6-diaminopimeloyl-D-alanyl-D-alanine → H+ + Undecaprenyl-diphospho-N-acetylmuramoyl-(N-acetylglucosamine)-L-ala-D-glu-meso-2,6-diaminopimeloyl-D-ala-D-ala + UDP  (cytoplasm)
   Genes: B5D19_RS00705

11. Peptidoglycan subunit synthesis
   Peptidoglycan polymer (n-1 subunits) + H+ + Undecaprenyl-diphospho-N-acetylmuramoyl-(N-acetylglucosamine)-L-ala-D-glu-meso-2,6-diaminopimeloyl-D-ala-D-ala → Peptidoglycan polymer (n subunits) + CO2 + Undecaprenyl diphosphate  (cytoplasm)
   Genes: B5D19_RS05845

12. undecaprenyl-diphosphatase, EC 3.6.1.27
   H2O + Undecaprenyl diphosphate → H+ + phosphate + Undecaprenyl phosphate  (cytoplasm)
   Genes: B5D19_RS05425

13. phospho-N-acetylmuramoyl-pentapeptide-transferase (gamma-glutamate), EC 2.7.8.13
   UDP-N-acetylmuramoyl-L-alanyl-gamma-D-glutamyl-L-lysyl-D-alanyl-D-alanine + Undecaprenyl phosphate → Undecaprenyl-diphospho-N-acetylmuramoyl-L-alanyl-gamma-D-glutamyl-L-lysyl-D-alanyl-D-alanine + UMP  (cytoplasm)
   Genes: B5D19_RS00690

14. UDP-N-acetylglucosamine-N-acetylmuramyl-(pentapeptide)pyrophosphoryl-undecaprenol N-acetylglucosamine transferase, EC 2.4.1.227
   Undecaprenyl-diphospho-N-acetylmuramoyl-L-alanyl-gamma-D-glutamyl-L-lysyl-D-alanyl-D-alanine + UDP-N-acetyl-alpha-D-glucosamine(2-) → H+ + Undecaprenyl-diphospho-N-acetylmuramoyl-(N-acetylglucosamine)-L-alanyl-gamma-D-glutamyl-L-lysyl-D-alanyl-D-alanine + UDP  (cytoplasm)
   Genes: B5D19_RS00705

15. Undecaprenyl diphosphate synthase, EC 2.5.1.31
   Farnesyl diphosphate + 8 Isopentenyl diphosphate → 8 Diphosphate + Undecaprenyl diphosphate  (cytoplasm)
   Genes: B5D19_RS02530 or B5D19_RS01770

Subsystem: Cell wall biosynthesis